Organism: Beta vulgaris
Source: MapMan bin assignment (PLAZA 5.0)

Genes assigned to this bin (1):
- EL10Ac4g10365

MapMan bin: Nutrient uptake > metal homeostasis > iron > chelation-based strategy uptake > iron-mobilizing coumarin biosynthesis > feruloyl-CoA 6-hydroxylase
Identifier: 25.4.2.2.3.1
Parent bin: Nutrient uptake > metal homeostasis > iron > chelation-based strategy uptake > iron-mobilizing coumarin biosynthesis
